Organism: Ceyx cyanopectus. Proteins placed by automatic annotation (unreviewed entries).

Sub-pathway: UMP from orotate
Step 2 of 2: orotidine-5'-phosphate decarboxylase (EC 4.1.1.23); orotate phosphoribosyltransferase (EC 2.4.2.10). Genes: Umps (CEYCYA_R04431, A0A7L4MZU4)
  orotidine 5'-phosphate + H(+) = UMP + CO2 [RHEA:11596]
  orotidine 5'-phosphate + diphosphate = orotate + 5-phospho-alpha-D-ribose 1-diphosphate [RHEA:10380]

Pathway: UMP biosynthesis via de novo pathway (pyrimidine metabolism) in Ceyx cyanopectus.
